Peptide hormone metabolism

Organism: Danio rerio
Source: Reactome R-DRE-2980736; GO: peptide metabolic process (GO:0006518)

Inferred computationally, by protein orthology, from the curated human pathway; names of forms and residue numbers follow that pathway's proteins.

References, PMID: 21805235, 2663045

Parent pathway: Metabolism of proteins
Contains the pathways:
- Synthesis, secretion, and deacylation of Ghrelin
- Insulin processing
- Incretin synthesis, secretion, and inactivation
- Metabolism of Angiotensinogen to Angiotensins
- Peptide hormone biosynthesis

Participating genes (sub-pathways included) (46): B0R1C4, ace, ace2, agt, atp6ap2, ces2a, ces3, cga, cpb1, cpb2, ctsd, ctsz, enpep, fshb, gcgb, gh1, ghrl, gip, gnat1, gnb1a, gnb1b, gnb3a, gng13b, grp, gzm3, gzm3.3, gzm3.4, igf1, inha, inhbaa, inhbb, ins, lepb, lhb, mboat4, p4hb, pcsk1, pla2g7, pomca, ren, sec11a, si:ch211-212d10.1, slc30a5, spcs1, spcs2, spcs3